Organism: Thermoanaerobacter uzonensis DSM 18761. Proteins placed by automatic annotation (unreviewed entries).

Other members. Genes: SAMN02745195_02168 (A0A1M5A1C7)

Pathway: ubiquinone biosynthesis (cofactor biosynthesis) in Thermoanaerobacter uzonensis DSM 18761.
